Carnitine biosynthesis in Cynoglossus semilaevis

Class: Amine and polyamine biosynthesis. Proteins placed by automatic annotation (unreviewed entries).

Member: trimethyllysine dioxygenase (EC 1.14.11.8). Genes: ENSCSEG00000011005.1 (A0A3P8VXN9)
  N(6),N(6),N(6)-trimethyl-L-lysine + 2-oxoglutarate + O2 = (3S)-3-hydroxy-N(6),N(6),N(6)-trimethyl-L-lysine + succinate + CO2 [RHEA:14181]
Other members. Genes: ENSCSEG00000002986.1 (A0A3P8UV52)
